UDP-N-acetyl-alpha-D-glucosamine biosynthesis in Legionella quinlivanii

Class: Nucleotide-sugar biosynthesis. Proteins placed by automatic annotation (unreviewed entries).

Sub-pathway: UDP-N-acetyl-alpha-D-glucosamine from N-acetyl-alpha-D-glucosamine 1-phosphate
Step 1 of 1: UDP-N-acetylglucosamine diphosphorylase (EC 2.7.7.23); glucosamine-1-phosphate N-acetyltransferase (EC 2.3.1.157). Genes: glmU (Lqui_0745, A0A0W0Y4K2)
  N-acetyl-alpha-D-glucosamine 1-phosphate + UTP + H(+) = UDP-N-acetyl-alpha-D-glucosamine + diphosphate [RHEA:13509]
  alpha-D-glucosamine 1-phosphate + acetyl-CoA = N-acetyl-alpha-D-glucosamine 1-phosphate + CoA + H(+) [RHEA:13725]
